# Funny channel (If) (Cyclic nucleotide-gated cation channel alpha-3, CNGA3, UniProt Q29441)

Organism: Bos taurus

## Transport
Sodium: Extracellular Space => Cardiomyocyte, Cytosol; Potassium: Extracellular Space <= Cardiomyocyte, Cytosol; transporter in Cardiomyocyte, Cell Membrane

## Function
Visual signal transduction is mediated by a G-protein coupled cascade using cGMP as second messenger. This protein can be activated by cyclic GMP which leads to an opening of the cation channel and thereby causing a depolarization of cone photoreceptors. Essential for the generation of light-evoked electrical responses in the red-, green- and blue sensitive cones Induced a flickering channel gating, weakened the outward rectification in the presence of extracellular calcium, increased sensitivity for L-cis diltiazem and enhanced the cAMP efficacy of the channel when coexpressed with CNGB3 (By similarity). Could be responsible for cGMP-induced calcium entry in cells other than sensory cells. Might be involved in chemotaxis of sperm.